Organism: Oceanobacillus bengalensis. Proteins placed by automatic annotation (unreviewed entries).

Other members. Genes: D8M05_16800 (A0A494YT16), mvk (D8M05_16790, A0A494YT40)

Pathway: isopentenyl diphosphate biosynthesis via mevalonate pathway (isoprenoid biosynthesis) in Oceanobacillus bengalensis.
